Cfc1
Organism: Rattus norvegicus (translated from human by orthology)
Evidence: text mining, prediction, high-throughput screens or automatic expansion of pathway diagrams; not curated as such by hand
Identifier: A0A8I6GC89

Text-mined or predicted regulation:
- A0A8I5ZZX6 induces transcription of Cfc1 [ExTRI; PMID 11751932]
- A6HC66 induces transcription of Cfc1 [ExTRI; PMID 16601206]
- Egr1 induces transcription of Cfc1 [ExTRI; PMID 16601206]
- Fli1 induces transcription of Cfc1 [ExTRI; PMID 10330185]
- Gata3 induces transcription of Cfc1 [ExTRI; PMID 9819382]
- Kdm5b induces transcription of Cfc1 [ExTRI; PMID 21448134]
- Kmt2a induces transcription of Cfc1 [ExTRI; PMID 22615413]
- Myc (Myc proto-oncogene protein) induces transcription of Cfc1 [ExTRI; PMID 16601206]
- Tfap2a induces transcription of Cfc1 [ExTRI; PMID 12642581]
- Tp63 (Tumor protein 63) induces transcription of Cfc1 [ExTRI; PMID 11423969]
- Ybx1 induces transcription of Cfc1 [ExTRI; PMID 11751932]
- Ybx1l1 induces transcription of Cfc1 [ExTRI; PMID 11751932]